Organism: Rattus norvegicus (translated from human by orthology)

Regulation collected from pathway and interaction resources:
1. Binding partners, no direction known: Inip [HINT, IntAct; PMID 19683501, 24630995, 38570683]; Ints6 [HINT, Wang; PMID 23986477, 33434574, 33961781, 34400606, 38570683]; Nabp1 [IntAct, SPIKE; PMID 19683501, 19605351]; Nabp2 [HINT, IntAct, SPIKE; PMID 19683501, 23986477, 24630995, 28506294, 33961781, 38570683, 19605351]; Ssbp1 [SPIKE; PMID 19759019]

Target: Ints3
Identifier: D3ZUT9